Methylglyoxal degradation in Pluralibacter gergoviae

Class: Secondary metabolite metabolism. Proteins placed by automatic annotation (unreviewed entries).

Sub-pathway: (R)-lactate from methylglyoxal
Step 1 of 2: lactoylglutathione lyase (EC 4.4.1.5). Genes: ABW06_00170 (A0A089PSF9)
  (R)-S-lactoylglutathione = methylglyoxal + glutathione [RHEA:19069]
Step 2 of 2: hydroxyacylglutathione hydrolase (EC 3.1.2.6). Genes: gloB (ABW06_22955, A0A0J5KUD7)
  an S-(2-hydroxyacyl)glutathione + H2O = a 2-hydroxy carboxylate + glutathione + H(+) [RHEA:21864]

Not placed at a step:
Other members. Genes: ABW06_18685 (A0A0J5KWS7)
